Organism: Rattus norvegicus (translated from human by orthology)

Regulation collected from pathway and interaction resources:
- Binding partners, no direction known: Scn3b [HuRI, IntAct; PMID 32296183]

Target: Tmppe
Identifier: A0A8I6A1H4